Rubisco shunt

Organism: Oryza glaberrima
Source: OglaberrimaCyc enzyme list, placed on PMN pathways by enzyme name (computationally predicted pathway/genome database)

Steps:
1. β-D-fructofuranose 6-phosphate + D-glyceraldehyde 3-phosphate <=> D-erythrose 4-phosphate + D-xylulose 5-phosphate (EC 2.2.1.1; 2TRANSKETO-RXN)
   enzyme: transketolase, encoded by ORGLA06G0021300
2. β-D-fructofuranose 6-phosphate + D-erythrose 4-phosphate <=> D-sedoheptulose 7-phosphate + D-glyceraldehyde 3-phosphate (EC 2.2.1.2; TRANSALDOL-RXN)
   enzyme: transaldolase, encoded by ORGLA04G0277000, ORGLA08G0026400
3. D-sedoheptulose 7-phosphate + D-glyceraldehyde 3-phosphate <=> D-ribose 5-phosphate + D-xylulose 5-phosphate (EC 2.2.1.1; 1TRANSKETO-RXN)
   enzyme: transketolase, encoded by ORGLA06G0021300
4. D-ribose 5-phosphate <=> D-ribulose 5-phosphate (EC 5.3.1.6; RIB5PISOM-RXN)
   enzyme: ribose-5-phosphate isomerase, encoded by ORGLA04G0053400, ORGLA03G0332800, ORGLA07G0041900, ORGLA01G0153800
5. D-xylulose 5-phosphate <=> D-ribulose 5-phosphate (EC 5.1.3.1; RIBULP3EPIM-RXN)
   enzyme: ribulose-phosphate 3-epimerase, encoded by ORGLA09G0121000, ORGLA03G0049300
   follows step 3
6. D-ribulose 5-phosphate + ATP => H+ + D-ribulose-1,5-bisphosphate + ADP (EC 2.7.1.19; PHOSPHORIBULOKINASE-RXN)
   enzyme: phosphoribulokinase, encoded by ORGLA04G0203500, ORGLA02G0248300
   follows step 4
7. D-ribulose-1,5-bisphosphate + CO2 + H2O => 2 3-phospho-D-glycerate + 2 H+ (EC 4.1.1.39; RIBULOSE-BISPHOSPHATE-CARBOXYLASE-RXN)
   enzyme: ribulose bisphosphate carboxylase, encoded by ORGLA06G0270600, ORGLA03G0398400, ORGLA12G0137100, ORGLA12G0086000, ORGLA12G0086100, ORGLA12G0086300, ORGLA12G0078200, ORGLA11G0133700, ORGLA03G0067600, ORGLA06G0248100, ORGLA06G0113500, ORGLA02G0037900, ORGLA11G0192700, ORGLA10G0154600, ORGLA09G0177000, ORGLA08G0205100
8. 3-phospho-D-glycerate <=> 2-phospho-D-glycerate (EC 5.4.2.12; 3PGAREARR-RXN)
   enzyme: 2,3-bisphosphoglycerate-independent phosphoglycerate mutase, encoded by ORGLA07G0231500, ORGLA12G0127300, ORGLA03G0154200, ORGLA02G0301800, ORGLA05G0180000, ORGLA01G0289700
9. 2-phospho-D-glycerate <=> phosphoenolpyruvate + H2O (EC 4.2.1.11; 2PGADEHYDRAT-RXN)
   enzyme: enolase, encoded by ORGLA10G0028300, ORGLA09G0060100, ORGLA03G0113500, ORGLA03G0101800, ORGLA06G0023200
   follows step 7
10. H+ + phosphoenolpyruvate + ADP => pyruvate + ATP (EC 2.7.1.40; PEPDEPHOS-RXN)
   enzyme: pyruvate kinase, encoded by ORGLA04G0259700, ORGLA01G0096400, ORGLA12G0026400, ORGLA11G0062000, ORGLA11G0028500, ORGLA10G0143900, ORGLA03G0269500, ORGLA03G0151300, ORGLA07G0043800, ORGLA01G0206700
   follows step 7

Genes (47): ORGLA06G0021300, ORGLA04G0277000, ORGLA08G0026400, ORGLA04G0053400, ORGLA03G0332800, ORGLA07G0041900, ORGLA01G0153800, ORGLA09G0121000, ORGLA03G0049300, ORGLA04G0203500, ORGLA02G0248300, ORGLA06G0270600, ORGLA03G0398400, ORGLA12G0137100, RBCS, ORGLA12G0086100, ORGLA12G0086300, ORGLA12G0078200, ORGLA11G0133700, ORGLA03G0067600, ORGLA06G0248100, ORGLA06G0113500, ORGLA11G0192700, ORGLA10G0154600, ORGLA09G0177000, ORGLA08G0205100, ORGLA07G0231500, ORGLA12G0127300, ORGLA03G0154200, ORGLA02G0301800, ORGLA05G0180000, ORGLA01G0289700, ORGLA10G0028300, ORGLA09G0060100, ORGLA03G0113500, ORGLA03G0101800, ORGLA06G0023200, ORGLA04G0259700, ORGLA01G0096400, ORGLA12G0026400, ORGLA11G0062000, ORGLA11G0028500, ORGLA10G0143900, ORGLA03G0269500, ORGLA03G0151300, ORGLA07G0043800, ORGLA01G0206700

Identifier: PWY-5723
Pathway class: Generation of Precursor Metabolites and Energy
Linked pathways: pyruvate -> pyruvate decarboxylation to acetyl CoA
Evidence in the reference record: computational

Summary (from the reference record of this pathway):
Oil is a major carbon reserve in most plant seeds. Conversion of carbohydrates to oil is generally achieved by glycolysis I (from glucose 6-phosphate) and glycolysis IV (plant cytosol). Pyruvate, the end product of glycolysis, is further decarboxylated to acetyl-CoA, the precursor for fatty acid and oil biosynthesis. However, in the process, one-third of carbon is lost as CO2. An elegant experiment recently reported by Schwender et. al.[PMID 15592419], illustrated the existence of a Rubisco shunt. Comparing to glycolysis, the Rubisco shunt results in an increase of carbon conversion efficiency, yielding 20% more acetyl-CoA with 40% less carbon loss. They further showed that in oilseed rape, the Rubisco shunt is responsible for the production of 37% -75% of phosphoglycerate in the developing embryo. There are three stages in the Rubisco shunt. Stage I is composed of the non-oxidative pentose phosphate pathway (in reverse direction of what is shown in pentose phosphate pathway (non-oxidative branch)), where a series re-arrangement of carbon skeleton converts the six-carbon sugar fructose-6-phosphate to the five-carbon sugar ribulose-5-phosphate. Ribulose-5-phosphate is further converted to ribulose-1,5-bisphosphate. The net change is: 5 fructose-6-phosphate = 6 ribulose-1,5-bisphosphate Stage II is catalyzed by the carboxylase activity of Rubisco, which fixes one molecule CO2 with one molecule ribulose-1,5-bisphosphate yielding two molecules three-carbon phosphoglycerate. The net change is: 6 ribulose-1,5-bisphosphate + 6 CO2 = 12 phosphoglycerate In stage III, phosphoglycerate is converted to pyruvate via the later steps of glycolysis. Pyruvate is further metabolized to acetyl-CoA which fuels fatty acid biosynthesis (fatty acid biosynthesis initiation I and seed oil (diacylglycerol and triacylglycerol biosynthesis) accumulation. The net change is: 12 phosphoglycerate = 12 acetyl-CoA + 12 CO2 Overall, the net carbon stoichiometry via Rubisco shunt is: 5 fructose-6-phosphate = 12 acetyl-CoA + 6 CO2 Comparing to glycolysis: 5 fructose-6-phosphate = 10 acetyl-CoA + 10 CO2 Thus Rubisco shunt allows the conversion of carbohydrate into 20% more acetyl-CoA than glycolysis, and has 40% less carbon loss as CO2. Note that there is no active Calvin-Benson-Bassham cycle following the Rubisco step in developing seeds. This allows the continuation of Rubisco shunt to stage III. The whole pathway is located in the plastid.
